MapMan bin: RNA processing > RNA modification > methylthiolation > tRNA methylthiotransferase
Species: Oryza brachyantha
Database: MapMan bin assignment (PLAZA 5.0)
Identifier: 16.5.6.1
Parent bin: RNA processing > RNA modification > methylthiolation

Genes assigned to this bin (1):
- LOC102722765 (threonylcarbamoyladenosine tRNA methylthiotransferase)
